L-methionine biosynthesis via salvage pathway in Pseudobacteriovorax antillogorgiicola

Class: Amino-acid biosynthesis. Proteins placed by automatic annotation (unreviewed entries).

Sub-pathway: S-methyl-5-thio-alpha-D-ribose 1-phosphate from S-methyl-5'-thioadenosine (phosphorylase route)
Step 1 of 1: S-methyl-5'-thioadenosine phosphorylase (EC 2.4.2.28). Genes: mtnP (SAMN06296036_12676, A0A1Y6CRB0)
  S-methyl-5'-thioadenosine + phosphate = 5-(methylsulfanyl)-alpha-D-ribose 1-phosphate + adenine [RHEA:11852]
